methylerythritol phosphate pathway I in Saccharina japonica
Subsystem of sjapgem S.japonica carotenoid curated, a genome-scale metabolic model of Saccharina japonica. It holds 9 reactions and 10 genes.

1. 4-diphosphocytidyl-2C-methyl-D-erythritol synthase
   CTP + H+ + 2-C-methyl-D-erythritol 4-phosphate → 4-(cytidine 5'-diphospho)-2-C-methyl-D-erythritol + diphosphate  (cytosol)
   Genes: SJ10622

2. 4-diphosphocytidyl-2-C-methylerythritol kinase
   ATP + 4-(cytidine 5'-diphospho)-2-C-methyl-D-erythritol → H+ + 2-phospho-4-(cytidine 5'-diphospho)-2-C-methyl-D-erythritol + ADP  (cytosol)
   Genes: SJ02470

3. 2C-methyl-D-erythritol 2,4-cyclodiphosphate synthase
   2-phospho-4-(cytidine 5'-diphospho)-2-C-methyl-D-erythritol → 2-C-methyl-D-erythritol-2,4-cyclodiphosphate + CMP  (cytosol)
   Genes: SJ21110

4. 1-hydroxy-2-methyl-2-(E)-butenyl 4-diphosphate synthase
   2-C-methyl-D-erythritol-2,4-cyclodiphosphate + a reduced flavodoxin → an oxidized flavodoxin + (E)-4-hydroxy-3-methylbut-2-en-1-yl diphosphate + H2O + H+  (cytosol)
   Genes: SJ05642

5. isopentenyl-diphosphate:NAD(P)+ oxidoreductase
   (E)-4-hydroxy-3-methylbut-2-en-1-yl diphosphate + 2 a reduced ferredoxin [iron-sulfur] cluster + 2 H+ → isopentenyl diphosphate + 2 an oxidized ferredoxin [iron-sulfur] cluster + H2O  (cytosol)
   Genes: SJ04795

6. isopentenyl diphosphate isomerase
   isopentenyl diphosphate ⇌ dimethylallyl diphosphate  (cytosol)
   Genes: (SJ13532) or (SJ15203)

7. dimethylallyl-diphosphate:NAD(P)+ oxidoreductase
   (E)-4-hydroxy-3-methylbut-2-en-1-yl diphosphate + 2 a reduced ferredoxin [iron-sulfur] cluster + 2 H+ → dimethylallyl diphosphate + 2 an oxidized ferredoxin [iron-sulfur] cluster + H2O  (cytosol)
   Genes: SJ04795

8. 1-deoxy-D-xylulose 5-phosphate reductoisomerase
   NADP+ + 2-C-methyl-D-erythritol 4-phosphate ⇌ 1-deoxy-D-xylulose 5-phosphate + NADPH + H+  (cytosol)
   Genes: SJ11908

9. 1-deoxy-D-xylulose-5-phosphate synthase
   H+ + pyruvate + D-glyceraldehyde 3-phosphate → 1-deoxy-D-xylulose 5-phosphate + CO2  (cytosol)
   Genes: (SJ12529) or (SJ15200)

Genes: SJ02470, SJ10622, SJ11908, SJ12529, SJ15200, SJ13532, SJ15203, SJ04795, SJ05642, SJ21110